Organism: Flavobacterium terrigena. Proteins placed by automatic annotation (unreviewed entries).

Sub-pathway: L-alanine and anthranilate from L-kynurenine
Step 1 of 1: kynureninase (EC 3.7.1.3). Genes: kynU (SAMN05660918_2537, A0A1H6WK91)
  3-hydroxy-L-kynurenine + H2O = 3-hydroxyanthranilate + L-alanine + H(+) [RHEA:25143]
  L-kynurenine + H2O = anthranilate + L-alanine + H(+) [RHEA:16813]

Pathway: L-kynurenine degradation (amino-acid degradation) in Flavobacterium terrigena.
